A KEGG organism pathway
Organism: Polynucleobacter paneuropaeus (Prokaryotes > Bacteria > Betaproteobacteria > Polynucleobacter)
Projected from a reference pathway through KEGG orthologs, so not all of it need apply to this organism.

## Reaction sequence 1
1) D-Fructose 6-phosphate => D-Glucosamine 6-phosphate. L-Glutamine + D-Fructose 6-phosphate <=> L-Glutamate + D-Glucosamine 6-phosphate (R00768, EC 2.6.1.16). Catalysed by glutamine---fructose-6-phosphate transaminase (isomerizing): glmS (DPM16_07740).
2) D-Glucosamine 6-phosphate <=> alpha-D-Glucosamine 1-phosphate. alpha-D-Glucosamine 1-phosphate <=> D-Glucosamine 6-phosphate (R02060, EC 5.4.2.10). Catalysed by phosphoglucosamine mutase: DPM16_04905.
3) alpha-D-Glucosamine 1-phosphate => N-Acetyl-alpha-D-glucosamine 1-phosphate. Acetyl-CoA + alpha-D-Glucosamine 1-phosphate <=> CoA + N-Acetyl-alpha-D-glucosamine 1-phosphate (R05332, EC 2.3.1.157). Catalysed by bifunctional UDP-N-acetylglucosamine pyrophosphorylase / glucosamine-1-phosphate N-acetyltransferase: glmU (DPM16_07745).
4) N-Acetyl-alpha-D-glucosamine 1-phosphate => UDP-N-acetyl-alpha-D-glucosamine. UTP + N-Acetyl-alpha-D-glucosamine 1-phosphate <=> Diphosphate + UDP-N-acetyl-alpha-D-glucosamine (R00416, EC 2.7.7.23). Catalysed by bifunctional UDP-N-acetylglucosamine pyrophosphorylase / glucosamine-1-phosphate N-acetyltransferase: glmU.
5) UDP-N-acetyl-alpha-D-glucosamine => UDP-N-acetyl-3-(1-carboxyvinyl)-D-glucosamine. Phosphoenolpyruvate + UDP-N-acetyl-alpha-D-glucosamine <=> UDP-N-acetyl-3-(1-carboxyvinyl)-D-glucosamine + Orthophosphate (R00660, EC 2.5.1.7). Catalysed by UDP-N-acetylglucosamine 1-carboxyvinyltransferase: murA (DPM16_00565).
6) UDP-N-acetyl-3-(1-carboxyvinyl)-D-glucosamine => UDP-N-acetylmuramate. UDP-N-acetylmuramate + NAD+ <=> UDP-N-acetyl-3-(1-carboxyvinyl)-D-glucosamine + NADH + H+ (R03191, EC 1.3.1.98). Catalysed by UDP-N-acetylmuramate dehydrogenase: DPM16_01535. Alternatively: UDP-N-acetylmuramate + NADP+ <=> UDP-N-acetyl-3-(1-carboxyvinyl)-D-glucosamine + NADPH + H+ (R03192, EC 1.3.1.98). Catalysed by UDP-N-acetylmuramate dehydrogenase: DPM16_01535.

## Reaction sequence 2
1) 1,6-Anhydro-N-acetyl-beta-muramate => N-Acetylmuramic acid 6-phosphate. ATP + 1,6-Anhydro-N-acetyl-beta-muramate + H2O <=> ADP + N-Acetylmuramic acid 6-phosphate (R12755, EC 2.7.1.170). Catalysed by anhydro-N-acetylmuramic acid kinase: DPM16_07200.
2) N-Acetylmuramic acid 6-phosphate => N-Acetylmuramate. N-Acetylmuramic acid 6-phosphate + H2O <=> N-Acetylmuramate + Orthophosphate (R11785, EC 3.1.3.105). Catalysed by N-acetyl-D-muramate 6-phosphate phosphatase: DPM16_06140.
3) N-Acetylmuramate => N-Acetylmuramic acid alpha-1-phosphate. N-Acetylmuramate + ATP <=> N-Acetylmuramic acid alpha-1-phosphate + ADP (R11024, EC 2.7.1.221). Catalysed by N-acetylmuramate 1-kinase: DPM16_07145.
4) N-Acetylmuramic acid alpha-1-phosphate => UDP-N-acetylmuramate. N-Acetylmuramic acid alpha-1-phosphate + UTP <=> UDP-N-acetylmuramate + Diphosphate (R11025, EC 2.7.7.99). Catalysed by N-acetyl-alpha-D-muramate 1-phosphate uridylyltransferase: DPM16_07150.

## Reaction sequence 3
1) D-Fructose 6-phosphate <=> D-Mannose 6-phosphate. D-Mannose 6-phosphate <=> D-Fructose 6-phosphate (R00772, EC 5.3.1.8). Catalysed by mannose-1-phosphate guanylyltransferase / mannose-6-phosphate isomerase: DPM16_01585.
2) D-Mannose 6-phosphate <=> D-Mannose 1-phosphate (R01818, EC 5.4.2.8). Catalysed by phosphomannomutase / phosphoglucomutase: DPM16_05285.
3) D-Mannose 1-phosphate <=> GDP-mannose. GTP + D-Mannose 1-phosphate <=> Diphosphate + GDP-mannose (R00885, EC 2.7.7.13). Catalysed by mannose-1-phosphate guanylyltransferase / mannose-6-phosphate isomerase: DPM16_01585.

## Reaction sequence 4 (genes listed for only part of it)
1) alpha-D-Glucose => alpha-D-Glucose 6-phosphate. Reaction R01786 or R02189. No gene is listed for this step.
2) alpha-D-Glucose 6-phosphate <=> D-Glucose 1-phosphate. D-Glucose 1-phosphate <=> alpha-D-Glucose 6-phosphate (R00959, EC 5.4.2.2). Catalysed by phosphomannomutase / phosphoglucomutase: DPM16_05285.
3) D-Glucose 1-phosphate <=> UDP-glucose. UTP + D-Glucose 1-phosphate <=> Diphosphate + UDP-glucose (R00289, EC 2.7.7.9). Catalysed by UTP--glucose-1-phosphate uridylyltransferase: galU (DPM16_06510).

## Reaction sequence 5 (genes listed for only part of it)
1) UDP-glucose => UDP-glucuronate. UDP-glucose + H2O + 2 NAD+ <=> UDP-glucuronate + 2 NADH + 2 H+ (R00286, EC 1.1.1.22). Catalysed by UDPglucose 6-dehydrogenase: DPM16_06075.
2) UDP-glucuronate => UDP-D-xylose. UDP-glucuronate <=> UDP-D-xylose + CO2 (R01384, EC 4.1.1.35). Catalysed by UDP-glucuronate decarboxylase: DPM16_01390.
3) UDP-D-xylose <=> UDP-L-arabinose. Reaction R01473. No gene is listed for this step.

## Further reactions
UDP-glucose <=> UDP-alpha-D-galactose (R00291, EC 5.1.3.2). Catalysed by UDP-glucose 4-epimerase: galE (DPM16_01605).
N-Acetyl-D-glucosamine => N-Acetyl-alpha-D-glucosamine 1-phosphate. N-Acetyl-D-glucosamine + ATP <=> N-Acetyl-alpha-D-glucosamine 1-phosphate + ADP (R08968, EC 2.7.1.162, 2.7.1.-). Catalysed by N-acetylmuramate 1-kinase: DPM16_07145.
Chitobiose => N-Acetyl-D-glucosamine. Chitobiose + H2O <=> 2 N-Acetyl-D-glucosamine (R00022, EC 3.2.1.52). Catalysed by beta-N-acetylhexosaminidase: DPM16_05810.
alpha-D-Glucose 6-phosphate <=> beta-D-Fructose 6-phosphate (R02740, EC 5.3.1.9). Catalysed by glucose-6-phosphate isomerase: DPM16_05280.
alpha-D-Glucose 6-phosphate <=> D-Fructose 6-phosphate (R13199, EC 5.3.1.9). Catalysed by glucose-6-phosphate isomerase: DPM16_05280.
D-Glucose 1-phosphate <=> CDP-glucose. CTP + D-Glucose 1-phosphate <=> Diphosphate + CDP-glucose (R00956, EC 2.7.7.33). Catalysed by glucose-1-phosphate cytidylyltransferase: rfbF (DPM16_01660).
D-Mannose => D-Mannose 6-phosphate. Protein N(pi)-phospho-L-histidine + D-Mannose <=> Protein histidine + D-Mannose 6-phosphate (R02630, EC 2.7.1.191). Catalysed by mannose PTS system EIIA component: DPM16_07565.
GDP-L-fucose <=> GDP-4-dehydro-6-deoxy-D-mannose. GDP-L-fucose + NADP+ <=> GDP-4-dehydro-6-deoxy-D-mannose + NADPH + H+ (R05692, EC 1.1.1.271). Catalysed by GDP-L-fucose synthase: DPM16_01595.

## Other genes on the map
DPM16_05705: glycosyltransferase [K10012; EC 2.4.2.53]
DPM16_05720: 4-deoxy-4-formamido-L-arabinose-phosphoundecaprenol deformylase [K13014; EC 3.5.1.-]
gmd (DPM16_01590): GDP-mannose 4,6-dehydratase [K01711; EC 4.2.1.47]
rfbG (DPM16_01665): CDP-glucose 4,6-dehydratase [K01709; EC 4.2.1.45]
DPM16_06545: CDP-6-deoxy-delta-3,4-glucoseen reductase [K00523; EC 1.17.1.1]

Name of this pathway: Amino sugar and nucleotide sugar metabolism - Polynucleobacter paneuropaeus
KEGG pathway poh00520
Class: Metabolism > Glycan biosynthesis and metabolism

## Modules complete in this genome
UDP-GlcNAc biosynthesis, prokaryotes, Fru-6P => UDP-GlcNAc (M00909)
UDP-MurNAc biosynthesis, Fru-6P => UDP-MurNAc (M00995)
UDP-MurNAc biosynthesis, anhMurNAc => UDP-MurNAc (M00996)
GDP-Man biosynthesis, Fru-6P => GDP-Man (M01000)
